A KEGG organism pathway
Organism: Mytilus californianus (California mussel) (Eukaryotes > Animals > other Protostomes > Mollusks)
Projected from a reference pathway through KEGG orthologs, so not all of it need apply to this organism.

## Interactions and regulation (reference wiring, genes placed by orthology)
- 127717488 [TGFBR1] activates 127731685 [SMAD3].
- ADP activates 127734673 [STK11].
- 127734673 [STK11] activates 127733673 [PRKAA]/127732680 [PRKAB]/127728517 [PRKAG] by phosphorylation.
- AMP activates 127734673 [STK11].
- 127721315 [SMAD4] activates 127731685 [SMAD3].
- 127734576 [HOMER] indirectly activates 127719846 [PIK3CA_B_D].
- 127719846 [PIK3CA_B_D] activates Phosphatidylinositol-3,4,5-trisphosphate.
- Phosphatidylinositol-3,4,5-trisphosphate activates 127709043 [PDPK1].
- 127709043 [PDPK1] activates 127707582 [IKBKA], 127732693 [AKT] and 127725467 [SGK3] by phosphorylation.
- 127732693 [AKT] activates 127707582 [IKBKA] by phosphorylation.
- 127707582 [IKBKA] inhibits 127708001 [PTEN].
- 127708001 [PTEN] inhibits Phosphatidylinositol-3,4,5-trisphosphate by dephosphorylation.
- 127698791 [SOS] activates 127706468 [KRAS].
- 127706468 [KRAS] activates 127723397 [BRAF].
- 127723397 [BRAF] activates 127735535 [MAP2K1] by phosphorylation.
- 127735535 [MAP2K1] activates 127712766 [ERK] by phosphorylation.

## Genes
- 127717488: TGF-beta receptor type-1-like [K04674; EC 2.7.11.30]
- 127721315: mothers against decapentaplegic homolog 4-like isoform X1 [K04501]
- 127731685: mothers against decapentaplegic homolog 3-like isoform X1 [K23605]
- 127734673: serine/threonine-protein kinase stk11-like [K07298; EC 2.7.11.1]
- 127733673: 5'-AMP-activated protein kinase catalytic subunit alpha-2-like isoform X1 [K07198; EC 2.7.11.31]
- 127732680: 5'-AMP-activated protein kinase subunit beta-1-like isoform X1 [K07199]
- 127728517: 5'-AMP-activated protein kinase subunit gamma-2-like isoform X1 [K07200]
- 127712271: serine/threonine-protein kinase NLK-like [K04468; EC 2.7.11.24]
- 127716466: histone lysine acetyltransferase CREBBP-like isoform X1 [K04498; EC 2.3.1.48]
- 127707755: NAD-dependent protein deacetylase sirtuin-1-like [K11411; EC 2.3.1.286]
- 127707699: ubiquitin carboxyl-terminal hydrolase 7-like isoform X1 [K11838; EC 3.4.19.12]
- 127707980: stress-activated protein kinase JNK-like isoform X1 [K04440; EC 2.7.11.24]
- 127734560: insulin-like peptide receptor isoform X1 [K04527; EC 2.7.10.1]
- 127719846: phosphatidylinositol 4,5-bisphosphate 3-kinase catalytic subunit alpha isoform-like isoform X1 [K00922; EC 2.7.1.153]
- 127709043: 3-phosphoinositide-dependent protein kinase 1-like [K06276; EC 2.7.11.1]
- 127707582: inhibitor of nuclear factor kappa-B kinase subunit alpha-like [K04467; EC 2.7.11.10]
- 127708001: phosphatidylinositol 3,4,5-trisphosphate 3-phosphatase and dual-specificity protein phosphatase PTEN-like [K01110; EC 3.1.3.16, 3.1.3.48, 3.1.3.67]
- 127732693: RAC serine/threonine-protein kinase-like isoform X1 [K04456; EC 2.7.11.1]
- 127725467: serine/threonine-protein kinase Sgk1-like isoform X1 [K13304; EC 2.7.11.1]
- 127734576: homer protein homolog 2-like isoform X1 [K15010]
- 127698791: son of sevenless homolog 1-like [K03099]
- 127706468: GTPase HRas isoform X1 [K07827]
- 127723397: serine/threonine-protein kinase B-raf-like isoform X1 [K04365; EC 2.7.11.1]
- 127735535: dual specificity mitogen-activated protein kinase kinase 1-like isoform X1 [K04368; EC 2.7.12.2]
- 127712766: mitogen-activated protein kinase 1-like [K04371; EC 2.7.11.24]
- 127720611: mitogen-activated protein kinase 14-like isoform X1 [K04441; EC 2.7.11.24]
- 127730336: cyclin-dependent kinase 2-like [K02206; EC 2.7.11.22]
- 127706752: protein arginine N-methyltransferase 1-B-like isoform X1 [K11434; EC 2.1.1.319]
- 127737662: forkhead box protein fkh-2-like [K09385]
- 127734872: G2/mitotic-specific cyclin-B-like [K21770]
- 127737413: G2/mitotic-specific cyclin-B3-like [K21771]
- 127704869: serine/threonine-protein kinase PLK1-like [K06631; EC 2.7.11.21]
- 127732299: serine/threonine-protein kinase PLK1-like [K08861; EC 2.7.11.21]
- 127709972: ubiquitin-like protein ATG12 [K08336]
- 127702543: gamma-aminobutyric acid receptor-associated protein-like 2 [K08341]
- 127719879: gamma-aminobutyric acid receptor-associated protein [K08341]
- 127724547: catalase-like [K03781; EC 1.11.1.6]
- 127702344: phosphoenolpyruvate carboxykinase [GTP]-like isoform X1 [K01596; EC 4.1.1.32]
- 127702961: phosphoenolpyruvate carboxykinase, cytosolic [GTP]-like isoform X1 [K01596; EC 4.1.1.32]

Name of this pathway: FoxO signaling pathway - Mytilus californianus (California mussel)
KEGG pathway mcaf04068
Class: Environmental Information Processing > Signal transduction
